Lipopolysaccharide Biosynthesis / Recycling in Vibrio mangrovi CECT 7927
Subsystem of EMBL GEMs Vibrio mangrovi CECT 7927, a genome-scale metabolic model of Vibrio mangrovi CECT 7927. It holds 42 reactions and 33 genes.
The model file names no subsystems; reactions are grouped by the subsystem or pathway that their identifiers have in BiGG, VMH, KEGG or MetaCyc, so a group may be only a fragment of its pathway.

1. KDO(2)-lipid IV A transport via ABC system (periplasm to extracellular) (K2L4Aabctex)
   ATP [cytosol] + H2O [cytosol] + KDO(2)-lipid IV(A) [periplasm] -> ADP [cytosol] + H+ [cytosol] + Phosphate [cytosol] + KDO(2)-lipid IV(A) [extracellular space]
   Genes: WP_087482367.1 and WP_087482368.1 and WP_087482369.1 and WP_087482395.1 and WP_087482396.1

2. 3-deoxy -D-manno-octulosonic -acid 8-phosphate synthase (KDOPS), EC 2.5.1.55
   D-Arabinose 5-phosphate + H2O + Phosphoenolpyruvate -> 3-Deoxy-D-manno-octulosonate 8-phosphate + Phosphate  (cytosol)
   Genes: WP_087480473.1

3. 3-deoxy-manno-octulosonate-8-phosphatase (KDOPP), EC 3.1.3.45
   H2O + 3-Deoxy-D-manno-octulosonate 8-phosphate -> 3-Deoxy-D-manno-2-octulosonate + Phosphate  (cytosol)
   Genes: WP_087482370.1

4. 3-deoxy-manno-octulosonate cytidylyltransferase (KDOCT2), EC 2.7.7.38
   CTP + 3-Deoxy-D-manno-2-octulosonate -> CMP-3-deoxy-D-manno-octulosonate + Diphosphate  (cytosol)
   Genes: WP_087479540.1

5. 3-deoxy-D-manno-octulosonic acid transferase (MOAT), EC 2.4.99.12
   CMP-3-deoxy-D-manno-octulosonate + 2,3,2'3'-Tetrakis(beta-hydroxymyristoyl)-D-glucosaminyl-1,6-beta-D-glucosamine 1,4'-bisphosphate -> CMP + H+ + KDO-lipid IV(A)  (cytosol)
   Genes: WP_087481669.1

6. 3-deoxy-D-manno-octulosonic acid transferase (MOAT2), EC 2.4.99.13
   CMP-3-deoxy-D-manno-octulosonate + KDO-lipid IV(A) -> CMP + H+ + KDO(2)-lipid IV(A)  (cytosol)
   Genes: WP_087481669.1

7. Endotoxin Synthesis (lauroyl transferase) (EDTXS1), EC 2.3.1.241
   Dodecanoyl-ACP (n-C12:0ACP) + KDO(2)-lipid IV(A) -> Acyl carrier protein + KDO(2)-lipid IV(A) with laurate  (cytosol)
   Genes: WP_087481596.1

8. UDP-N-acetylglucosamine acyltransferase (UAGAAT), EC 2.3.1.129
   (R)-3-Hydroxytetradecanoyl-[acyl-carrier protein] + UDP-N-acetyl-D-glucosamine <-> Acyl carrier protein + UDP-3-O-(3-hydroxytetradecanoyl)-N-acetylglucosamine  (cytosol)
   Genes: WP_087480407.1 or (WP_014204679.1 and WP_087480407.1)

9. UDP-3-O-acetylglucosamine deacetylase (UHGADA), EC 3.5.1.108
   H2O + UDP-3-O-(3-hydroxytetradecanoyl)-N-acetylglucosamine -> Acetate + UDP-3-O-(3-hydroxytetradecanoyl)-D-glucosamine  (cytosol)
   Genes: WP_087480300.1

10. UDP-3-O-(3-hydroxymyristoyl)glucosamine acyltransferase (U23GAAT), EC 2.3.1.191
   (R)-3-Hydroxytetradecanoyl-[acyl-carrier protein] + UDP-3-O-(3-hydroxytetradecanoyl)-D-glucosamine -> Acyl carrier protein + H+ + UDP-2,3-bis(3-hydroxytetradecanoyl)glucosamine  (cytosol)
   Genes: WP_087480736.1

11. Lipid A disaccaride synthase (LPADSS), EC 2.4.1.182
   2,3-Bis(3-hydroxytetradecanoyl)-beta-D-glucosaminyl 1-phosphate + UDP-2,3-bis(3-hydroxytetradecanoyl)glucosamine -> H+ + Lipid A Disaccharide + UDP  (cytosol)
   Genes: WP_087480408.1

12. Tetraacyldisaccharide 4'kinase (TDSK), EC 2.7.1.130
   ATP + Lipid A Disaccharide -> ADP + H+ + 2,3,2'3'-Tetrakis(beta-hydroxymyristoyl)-D-glucosaminyl-1,6-beta-D-glucosamine 1,4'-bisphosphate  (cytosol)
   Genes: WP_087479542.1

13. UDP-sugar hydrolase (USHD), EC 3.6.1.54
   H2O + UDP-2,3-bis(3-hydroxytetradecanoyl)glucosamine -> 2 H+ + 2,3-Bis(3-hydroxytetradecanoyl)-beta-D-glucosaminyl 1-phosphate + UMP  (cytosol)
   Genes: WP_087480099.1 or WP_087480474.1

14. Endotoxin Synthesis (myristoyl transferase) (EDTXS2), EC 2.3.1.243
   KDO(2)-lipid IV(A) with laurate + Myristoyl-ACP (n-C14:0ACP) -> Acyl carrier protein + KDO(2)-lipid (A)  (cytosol)
   Genes: WP_087481597.1

15. Heptosyltransferase I (LPS core synthesis) (HEPT1), EC 2.4
   ADP-L-glycero-D-manno-heptose + KDO(2)-lipid (A) -> ADP + H+ + Heptosyl-kdo2-lipidA  (cytosol)

16. Heptosyltransferase II (LPS core synthesis) (HEPT2), EC 2
   ADP-L-glycero-D-manno-heptose + Heptosyl-kdo2-lipidA -> ADP + H+ + Heptosyl-heptosyl-kdo2-lipidA  (cytosol)
   Genes: WP_087481586.1 or WP_087481668.1

17. LPS heptose kinase I (LPS core synthesis) (HEPK1)
   ATP + Heptosyl-heptosyl-kdo2-lipidA -> ADP + H+ + Phospho-heptosyl-heptosyl-kdo2-lipidA  (cytosol)

18. Heptosyltransferase III (LPS core synthesis) (HEPT3)
   ADP-L-glycero-D-manno-heptose + Phospho-heptosyl-heptosyl-kdo2-lipidA -> ADP + H+ + Heptosyl-phospho-heptosyl-heptosyl-kdo2-lipidA  (cytosol)
   Genes: WP_087481588.1

19. LPS heptose kinase II (LPS core synthesis) (HEPK2)
   ATP + Heptosyl-phospho-heptosyl-heptosyl-kdo2-lipidA -> ADP + H+ + Phospho-heptosyl-phospho-heptosyl-heptosyl-kdo2-lipidA  (cytosol)

20. 3-deoxy-D-manno-octulosonic acid transferase III (LPS core biosynthesis) (MOAT3C)
   CMP-3-deoxy-D-manno-octulosonate + Phospho-heptosyl-phospho-heptosyl-heptosyl-kdo2-lipidA -> CMP + H+ + Kdo-phospho-heptosyl-phospho-heptosyl-heptosyl-kdo2-lipidA  (cytosol)

21. Rhamnosyltransferase I (LPS core biosynthesis) (RHAT1)
   DTDP-L-rhamnose + Kdo-phospho-heptosyl-phospho-heptosyl-heptosyl-kdo2-lipidA -> DTDP + H+ + Inner core oligosaccharide lipid A (E coli)  (cytosol)

22. Glucosyltransferase I (LPS core synthesis) (GLCTR1)
   Inner core oligosaccharide lipid A (E coli) + UDPglucose -> Glucosyl-inner core oligosaccharide lipid A + H+ + UDP  (cytosol)
   Genes: WP_087481367.1

23. Galactosyltransferase I (LPS core synthesis) (GALT1)
   Glucosyl-inner core oligosaccharide lipid A + UDPglucose -> Galactosyl-glucosyl-inner core oligosaccharide lipid A + H+ + UDP  (cytosol)
   Genes: WP_087481365.1

24. Glucosyltransferase II (LPS core synthesis) (GLCTR2)
   Galactosyl-glucosyl-inner core oligosaccharide lipid A + UDPglucose -> Glucosyl-galactosyl-glucosyl-inner core oligosaccharide lipid A + H+ + UDP  (cytosol)

25. Glucosyltransferase III (LPS core synthesis) (GLCTR3)
   Glucosyl-galactosyl-glucosyl-inner core oligosaccharide lipid A + UDPglucose -> Glucosyl-glucosyl-galactosyl-glucosyl-inner core oligosaccharide lipid A + H+ + UDP  (cytosol)

26. Heptosyltransferase IV (LPS core synthesis) (HEPT4), EC 2.4.1.56
   ADP-L-glycero-D-manno-heptose + Glucosyl-glucosyl-galactosyl-glucosyl-inner core oligosaccharide lipid A -> ADP + Core oligosaccharide lipid A + H+  (cytosol)
   Genes: WP_087479488.1

27. Core oligosaccharide lipid A transport via ABC system (periplasm) (COLIPAabcpp)
   ATP [cytosol] + Core oligosaccharide lipid A [cytosol] + H2O [cytosol] -> ADP [cytosol] + H+ [cytosol] + Phosphate [cytosol] + Core oligosaccharide lipid A [periplasm]
   Genes: WP_087479543.1

28. Core oligosaccharide lipid A transport via ABC system (periplasm to extracellular) (COLIPAabctex)
   ATP [cytosol] + H2O [cytosol] + Core oligosaccharide lipid A [periplasm] -> ADP [cytosol] + H+ [cytosol] + Phosphate [cytosol] + Core oligosaccharide lipid A [extracellular space]
   Genes: WP_087482367.1 and WP_087482368.1 and WP_087482369.1 and WP_087482395.1 and WP_087482396.1

29. Lipid A transport via ABC system (periplasm) (LIPAabcpp)
   ATP [cytosol] + H2O [cytosol] + KDO(2)-lipid (A) [cytosol] -> ADP [cytosol] + H+ [cytosol] + Phosphate [cytosol] + KDO(2)-lipid (A) [periplasm]
   Genes: WP_087479486.1 or WP_087479543.1

30. Lipid A transport via ABC system (periplasm to extracellular) (LIPAabctex)
   ATP [cytosol] + H2O [cytosol] + KDO(2)-lipid (A) [periplasm] -> ADP [cytosol] + H+ [cytosol] + Phosphate [cytosol] + KDO(2)-lipid (A) [extracellular space]
   Genes: WP_087482367.1 and WP_087482368.1 and WP_087482369.1 and WP_087482395.1 and WP_087482396.1

31. Phosphoethanolamine transferase (c-C16:1) (PETNT161pp)
   KDO(2)-lipid (A) + Phosphatidylethanolamine (dihexadec-9enoyl, n-C16:1) -> 1,2-Diacyl-sn-glycerol (dihexadec-9-enoyl, n-C16:1) + Phosphoethanolamine KDO(2)-lipid (A)  (periplasm)
   Genes: WP_087481703.1

32. Phosphoethanolamine lipid A transport via ABC system (periplasm to extracellular) (ENLIPAabctex)
   ATP [cytosol] + H2O [cytosol] + Phosphoethanolamine KDO(2)-lipid (A) [periplasm] -> ADP [cytosol] + H+ [cytosol] + Phosphate [cytosol] + Phosphoethanolamine KDO(2)-lipid (A) [extracellular space]
   Genes: WP_087482367.1 and WP_087482368.1 and WP_087482369.1 and WP_087482395.1 and WP_087482396.1

33. Phosphoethanolamine transferase (c-C16:1) (PETNT181pp)
   KDO(2)-lipid (A) + Phosphatidylethanolamine (dioctadec-11-enoyl, n-C18:1) -> 1,2-Diacyl-sn-glycerol (dioctadec-11-enoyl, n-C18:1) + Phosphoethanolamine KDO(2)-lipid (A)  (periplasm)
   Genes: WP_087481703.1

34. Endotoxin Synthesis (palmitoleoyl ACP) (EDTXS3)
   Cis-hexadec-9-enoyl-[acyl-carrier protein] (n-C16:1) + KDO(2)-lipid IV(A) -> Acyl carrier protein + KDO(2)-lipid IV(A) with palmitoleoyl  (cytosol)
   Genes: WP_087481596.1

35. Endotoxin Synthesis (myristoyl transferase) (EDTXS4)
   KDO(2)-lipid IV(A) with palmitoleoyl + Myristoyl-ACP (n-C14:0ACP) -> Acyl carrier protein + Cold adapted KDO(2)-lipid (A)  (cytosol)
   Genes: WP_087481597.1

36. Lipid (cold) A transport via ABC system (periplasm) (LIPACabcpp)
   ATP [cytosol] + H2O [cytosol] + Cold adapted KDO(2)-lipid (A) [cytosol] -> ADP [cytosol] + H+ [cytosol] + Phosphate [cytosol] + Cold adapted KDO(2)-lipid (A) [periplasm]
   Genes: WP_087479543.1

37. Cold lipid A transport via ABC system (periplasm to extracellular) (CLIPAabctex)
   ATP [cytosol] + H2O [cytosol] + Cold adapted KDO(2)-lipid (A) [periplasm] -> ADP [cytosol] + H+ [cytosol] + Phosphate [cytosol] + Cold adapted KDO(2)-lipid (A) [extracellular space]
   Genes: WP_087482367.1 and WP_087482368.1 and WP_087482369.1 and WP_087482395.1 and WP_087482396.1

38. Sedoheptulose 7-phosphate isomerase (S7PI), EC 5.3.1.28
   Sedoheptulose 7-phosphate -> D-Glycero-D-manno-heptose 7-phosphate  (cytosol)
   Genes: WP_087480285.1 or WP_087480422.1

39. D-glycero-D-manno-heptose 7-phosphate kinase (GMHEPK)
   ATP + D-Glycero-D-manno-heptose 7-phosphate -> ADP + D-Glycero-D-manno-heptose 1,7-bisphosphate + H+  (cytosol)
   Genes: WP_087481258.1

40. D-glycero-D-manno-heptose 1,7-bisphosphate phosphatase (GMHEPPA)
   D-Glycero-D-manno-heptose 1,7-bisphosphate + H2O -> D-Glycero-D-manno-heptose 1-phosphate + Phosphate  (cytosol)
   Genes: WP_087479813.1

41. D-glycero-D-manno-hepose 1-phosphate adenyltransferase (GMHEPAT), EC 2.7.7.70
   ATP + D-Glycero-D-manno-heptose 1-phosphate + H+ -> ADP-D-glycero-D-manno-heptose + Diphosphate  (cytosol)
   Genes: WP_087481258.1

42. ADP-D-glycero-D-manno-heptose epimerase (AGMHE), EC 5.1.3.20
   ADP-D-glycero-D-manno-heptose -> ADP-L-glycero-D-manno-heptose  (cytosol)
   Genes: WP_087481579.1

Genes: WP_087481579.1, WP_087482367.1, WP_087482368.1, WP_087482369.1, WP_087482395.1, WP_087482396.1, WP_087479543.1, WP_087481596.1, WP_087481597.1, WP_087481365.1, WP_087481367.1, WP_087481258.1, WP_087479813.1, WP_087481586.1, WP_087481668.1, WP_087481588.1, WP_087479488.1, WP_087479540.1, WP_087482370.1, WP_087480473.1, WP_087479486.1, WP_087480408.1, WP_087481669.1, WP_087481703.1, WP_087480285.1, WP_087480422.1, WP_087479542.1, WP_087480736.1, WP_087480407.1, WP_014204679.1, WP_087480300.1, WP_087480099.1, WP_087480474.1